# Phenylalanine, tyrosine and tryptophan biosynthesis - Rubripirellula lacrimiformis
KEGG pathway rlc00400
Organism: Rubripirellula lacrimiformis (Prokaryotes > Bacteria > Planctomycetota > Rubripirellula)
Derived from the reference map by orthology, which does not show that the pathway is active here.
Only part of this genome's gene assignments is listed here.
Class: Metabolism > Amino acid metabolism

## Shikimate pathway, phosphoenolpyruvate + erythrose-4P => chorismate (module M00022, complete in this genome)
1) Phosphoenolpyruvate + D-Erythrose 4-phosphate => 2-Dehydro-3-deoxy-D-arabino-heptonate 7-phosphate. Phosphoenolpyruvate + D-Erythrose 4-phosphate + H2O <=> 2-Dehydro-3-deoxy-D-arabino-heptonate 7-phosphate + Orthophosphate (R01826, EC 2.5.1.54). Catalysed by 3-deoxy-7-phosphoheptulonate synthase: aroH_1 (K227x_06000), aroG (K227x_39010); 3-deoxy-7-phosphoheptulonate synthase: aroF (K227x_63520).
2) 2-Dehydro-3-deoxy-D-arabino-heptonate 7-phosphate => 3-Dehydroquinate. 2-Dehydro-3-deoxy-D-arabino-heptonate 7-phosphate <=> 3-Dehydroquinate + Orthophosphate (R03083, EC 4.2.3.4). Catalysed by 3-dehydroquinate synthase: aroB_1 (K227x_21350), aroB_2 (K227x_24090).
3) 3-Dehydroquinate <=> 3-Dehydroshikimate. 3-Dehydroquinate <=> 3-Dehydroshikimate + H2O (R03084, EC 4.2.1.10). Catalysed by 3-dehydroquinate dehydratase / shikimate dehydrogenase: aroE (K227x_60330).
4) 3-Dehydroshikimate <=> Shikimate. Shikimate + NADP+ <=> 3-Dehydroshikimate + NADPH + H+ (R02413, EC 1.1.1.25). Catalysed by 3-dehydroquinate dehydratase / shikimate dehydrogenase: aroE.
5) Shikimate => Shikimate 3-phosphate. ATP + Shikimate <=> ADP + Shikimate 3-phosphate (R02412, EC 2.7.1.71). Catalysed by shikimate kinase: aroL (K227x_49220).
6) Shikimate 3-phosphate <=> 5-O-(1-Carboxyvinyl)-3-phosphoshikimate. Phosphoenolpyruvate + Shikimate 3-phosphate <=> Orthophosphate + 5-O-(1-Carboxyvinyl)-3-phosphoshikimate (R03460, EC 2.5.1.19). Catalysed by 3-phosphoshikimate 1-carboxyvinyltransferase: aroA (K227x_25740).
7) 5-O-(1-Carboxyvinyl)-3-phosphoshikimate => Chorismate. 5-O-(1-Carboxyvinyl)-3-phosphoshikimate <=> Chorismate + Orthophosphate (R01714, EC 4.2.3.5). Catalysed by chorismate synthase: aroC (K227x_17630).

## Tryptophan biosynthesis, chorismate => tryptophan (module M00023, complete in this genome)
1) Chorismate => Anthranilate. Chorismate + Ammonia <=> Anthranilate + Pyruvate + H2O (R00985, EC 4.1.3.27). Catalysed by anthranilate synthase component I: trpE (K227x_17280); anthranilate synthase component II: pabA (K227x_12690), trpG (K227x_20290). Alternatively: Chorismate + L-Glutamine <=> Anthranilate + Pyruvate + L-Glutamate (R00986, EC 4.1.3.27). Catalysed by anthranilate synthase component I: trpE; anthranilate synthase component II: pabA, trpG.
2) Anthranilate <=> N-(5-Phospho-D-ribosyl)anthranilate. N-(5-Phospho-D-ribosyl)anthranilate + Diphosphate <=> Anthranilate + 5-Phospho-alpha-D-ribose 1-diphosphate (R01073, EC 2.4.2.18). Catalysed by anthranilate phosphoribosyltransferase: trpD (K227x_59510).
3) N-(5-Phospho-D-ribosyl)anthranilate <=> 1-(2-Carboxyphenylamino)-1-deoxy-D-ribulose 5-phosphate (R03509, EC 5.3.1.24). Catalysed by phosphoribosylanthranilate isomerase: trpF (K227x_39770).
4) 1-(2-Carboxyphenylamino)-1-deoxy-D-ribulose 5-phosphate <=> Indoleglycerol phosphate. 1-(2-Carboxyphenylamino)-1-deoxy-D-ribulose 5-phosphate <=> Indoleglycerol phosphate + CO2 + H2O (R03508, EC 4.1.1.48). Catalysed by indole-3-glycerol phosphate synthase: trpC (K227x_63770).
5) Indoleglycerol phosphate <=> L-Tryptophan. L-Serine + Indoleglycerol phosphate <=> L-Tryptophan + D-Glyceraldehyde 3-phosphate + H2O (R02722, EC 4.2.1.20). Catalysed by tryptophan synthase alpha chain: trpA (K227x_11560); tryptophan synthase beta chain: trpB (K227x_10340).

## Phenylalanine biosynthesis, chorismate => phenylpyruvate => phenylalanine (module M00024, partly present)
1) Chorismate <=> Prephenate (R01715, EC 5.4.99.5). Catalysed by chorismate mutase: aroH_2 (K227x_29250); chorismate mutase / prephenate dehydratase: pheA (K227x_25690).
2) Prephenate => Phenylpyruvate. Prephenate <=> Phenylpyruvate + H2O + CO2 (R01373, EC 4.2.1.51). Catalysed by chorismate mutase / prephenate dehydratase: pheA.
3) Phenylpyruvate <=> L-Phenylalanine. L-Phenylalanine + 2-Oxoglutarate <=> Phenylpyruvate + L-Glutamate (R00694, EC 2.6.1.1, 2.6.1.9). Catalysed by aspartate aminotransferase: aspC_2 (K227x_61110); histidinol-phosphate aminotransferase: hisC (K227x_09490).

## Further reactions
3-(4-Hydroxyphenyl)pyruvate <=> L-Tyrosine. L-Tyrosine + 2-Oxoglutarate <=> 3-(4-Hydroxyphenyl)pyruvate + L-Glutamate (R00734, EC 2.6.1.1, 2.6.1.9). Catalysed by aspartate aminotransferase: aspC_2; histidinol-phosphate aminotransferase: hisC.
L-Arogenate => L-Phenylalanine. L-Arogenate <=> L-Phenylalanine + H2O + CO2 (R00691, EC 4.2.1.51). Catalysed by chorismate mutase / prephenate dehydratase: pheA.
Indoleglycerol phosphate <=> Indole. Indoleglycerol phosphate <=> Indole + D-Glyceraldehyde 3-phosphate (R02340, EC 4.2.1.20). Catalysed by tryptophan synthase alpha chain: trpA; tryptophan synthase beta chain: trpB.
Indole => L-Tryptophan. L-Serine + Indole <=> L-Tryptophan + H2O (R00674, EC 4.2.1.20). Catalysed by tryptophan synthase alpha chain: trpA; tryptophan synthase beta chain: trpB.

## Modules complete in this genome
Shikimate pathway, phosphoenolpyruvate + erythrose-4P => chorismate (M00022)
Tryptophan biosynthesis, chorismate => tryptophan (M00023)
